A KEGG organism pathway
Organism: Haloterrigena alkaliphila (Prokaryotes > Archaea > Methanobacteriota > Haloterrigena)
The steps and any description are KEGG's general ones. This genome's genes are matched to them by orthology.

Genes
prf1 (J0X25_03565): peptide chain release factor aRF-1 [K03265]
J0X25_03730: single-stranded DNA-binding protein [K03265]
J0X25_01105: mRNA surveillance protein pelota [K06965]

Name of this pathway: mRNA surveillance pathway - Haloterrigena alkaliphila
KEGG pathway hakz03015
Class: Genetic Information Processing > Translation
